Purine metabolism - Leucobacter sp. HNU
KEGG pathway leuc00230
Organism: Leucobacter sp. HNU (Prokaryotes > Bacteria > Actinomycetota > Leucobacter)
Projected from a reference pathway through KEGG orthologs, so not all of it need apply to this organism.
Only part of this genome's gene assignments is listed here.
Class: Metabolism > Nucleotide metabolism

## De novo purine biosynthesis, PRPP + glutamine => IMP (module M00048, complete in this genome)
Step 1: 5-Phospho-alpha-D-ribose 1-diphosphate + L-Glutamine => 5-Phosphoribosylamine. 5-Phosphoribosylamine + Diphosphate + L-Glutamate <=> L-Glutamine + 5-Phospho-alpha-D-ribose 1-diphosphate + H2O (R01072, EC 2.4.2.14). Catalysed by amidophosphoribosyltransferase: purF (AB3K78_11890).
Step 2: 5-Phosphoribosylamine => 5'-Phosphoribosylglycinamide. ATP + 5-Phosphoribosylamine + Glycine <=> ADP + Orthophosphate + 5'-Phosphoribosylglycinamide (R04144, EC 6.3.4.13). Catalysed by phosphoribosylamine---glycine ligase: purD (AB3K78_11910).
Step 3: 5'-Phosphoribosylglycinamide => 5'-Phosphoribosyl-N-formylglycinamide. 10-Formyltetrahydrofolate + 5'-Phosphoribosylglycinamide <=> Tetrahydrofolate + 5'-Phosphoribosyl-N-formylglycinamide (R04325, EC 2.1.2.2). Catalysed by phosphoribosylglycinamide formyltransferase 1: purN (AB3K78_10290).
Step 4: 5'-Phosphoribosyl-N-formylglycinamide => 2-(Formamido)-N1-(5'-phosphoribosyl)acetamidine. ATP + 5'-Phosphoribosyl-N-formylglycinamide + L-Glutamine + H2O <=> ADP + Orthophosphate + 2-(Formamido)-N1-(5'-phosphoribosyl)acetamidine + L-Glutamate (R04463, EC 6.3.5.3). Catalysed by phosphoribosylformylglycinamidine synthase subunit PurS: purS (AB3K78_11930); phosphoribosylformylglycinamidine synthase subunit PurQ / glutaminase: purQ (AB3K78_11935); phosphoribosylformylglycinamidine synthase subunit PurL: purL (AB3K78_00840).
Step 5: 2-(Formamido)-N1-(5'-phosphoribosyl)acetamidine => Aminoimidazole ribotide. ATP + 2-(Formamido)-N1-(5'-phosphoribosyl)acetamidine <=> ADP + Orthophosphate + Aminoimidazole ribotide (R04208, EC 6.3.3.1). Catalysed by phosphoribosylformylglycinamidine cyclo-ligase: purM (AB3K78_11885).
Step 6: Aminoimidazole ribotide => 5-Carboxyamino-1-(5-phospho-D-ribosyl)imidazole. Reaction R07404.
Step 7: 5-Carboxyamino-1-(5-phospho-D-ribosyl)imidazole <=> 1-(5-Phospho-D-ribosyl)-5-amino-4-imidazolecarboxylate. Reaction R07405.
Step 8: 1-(5-Phospho-D-ribosyl)-5-amino-4-imidazolecarboxylate <=> 1-(5'-Phosphoribosyl)-5-amino-4-(N-succinocarboxamide)-imidazole. ATP + 1-(5-Phospho-D-ribosyl)-5-amino-4-imidazolecarboxylate + L-Aspartate <=> ADP + Orthophosphate + 1-(5'-Phosphoribosyl)-5-amino-4-(N-succinocarboxamide)-imidazole (R04591, EC 6.3.2.6). Catalysed by phosphoribosylaminoimidazole-succinocarboxamide synthase: AB3K78_11915.
Step 9: 1-(5'-Phosphoribosyl)-5-amino-4-(N-succinocarboxamide)-imidazole <=> 1-(5'-Phosphoribosyl)-5-amino-4-imidazolecarboxamide. 1-(5'-Phosphoribosyl)-5-amino-4-(N-succinocarboxamide)-imidazole <=> Fumarate + 1-(5'-Phosphoribosyl)-5-amino-4-imidazolecarboxamide (R04559, EC 4.3.2.2). Catalysed by adenylosuccinate lyase: purB (AB3K78_14240).
Step 10: 1-(5'-Phosphoribosyl)-5-amino-4-imidazolecarboxamide => 1-(5'-Phosphoribosyl)-5-formamido-4-imidazolecarboxamide. 10-Formyltetrahydrofolate + 1-(5'-Phosphoribosyl)-5-amino-4-imidazolecarboxamide <=> Tetrahydrofolate + 1-(5'-Phosphoribosyl)-5-formamido-4-imidazolecarboxamide (R04560, EC 2.1.2.3). Catalysed by phosphoribosylaminoimidazolecarboxamide formyltransferase / IMP cyclohydrolase: purH (AB3K78_10285).
Step 11: 1-(5'-Phosphoribosyl)-5-formamido-4-imidazolecarboxamide <=> IMP. IMP + H2O <=> 1-(5'-Phosphoribosyl)-5-formamido-4-imidazolecarboxamide (R01127, EC 3.5.4.10). Catalysed by phosphoribosylaminoimidazolecarboxamide formyltransferase / IMP cyclohydrolase: purH.

## Deoxyribonucleotide biosynthesis, ADP/GDP/CDP/UDP => dATP/dGTP/dCTP/dUTP (module M00053, complete in this genome)
Step 1: ADP => dADP. dADP + Thioredoxin disulfide + H2O <=> Thioredoxin + ADP (R02017, EC 1.17.4.1). Catalysed by ribonucleoside-diphosphate reductase alpha chain: nrdE (AB3K78_13200); ribonucleoside-diphosphate reductase beta chain: nrdF (AB3K78_13190).
Step 2: dADP <=> dATP. ATP + dADP <=> ADP + dATP (R01137, EC 2.7.4.6). Catalysed by nucleoside-diphosphate kinase: ndk (AB3K78_05770).
Step 3: New starting compound: GDP => dGDP. dGDP + Thioredoxin disulfide + H2O <=> GDP + Thioredoxin (R02019, EC 1.17.4.1). Catalysed by ribonucleoside-diphosphate reductase alpha chain: nrdE; ribonucleoside-diphosphate reductase beta chain: nrdF.
Step 4: dGDP <=> dGTP. ATP + dGDP <=> ADP + dGTP (R01857, EC 2.7.4.6). Catalysed by nucleoside-diphosphate kinase: ndk.
Step 5: New starting compound: CDP => dCDP. dCDP + Thioredoxin disulfide + H2O <=> Thioredoxin + CDP (R02024, EC 1.17.4.1). Catalysed by ribonucleoside-diphosphate reductase alpha chain: nrdE; ribonucleoside-diphosphate reductase beta chain: nrdF.
Step 6: dCDP => dCTP. ATP + dCDP <=> ADP + dCTP (R02326, EC 2.7.4.6). Catalysed by nucleoside-diphosphate kinase: ndk.
Step 7: New starting compound: UDP => dUDP. dUDP + Thioredoxin disulfide + H2O <=> Thioredoxin + UDP (R02018, EC 1.17.4.1). Catalysed by ribonucleoside-diphosphate reductase alpha chain: nrdE; ribonucleoside-diphosphate reductase beta chain: nrdF.
Step 8: dUDP => dUTP. ATP + dUDP <=> ADP + dUTP (R02331, EC 2.7.4.6). Catalysed by nucleoside-diphosphate kinase: ndk.

## Adenine ribonucleotide biosynthesis, IMP => ADP,ATP (module M00049, partly present)
Step 1: IMP => N6-(1,2-Dicarboxyethyl)-AMP. Reaction R01135.
Step 2: N6-(1,2-Dicarboxyethyl)-AMP => AMP. N6-(1,2-Dicarboxyethyl)-AMP <=> Fumarate + AMP (R01083, EC 4.3.2.2). Catalysed by adenylosuccinate lyase: purB.
Step 3: AMP <=> ADP. Reaction R00127 or R00333.
Step 4: ADP <=> ATP. ATP + NDP <=> ADP + Nucleoside triphosphate (R00331, EC 2.7.4.6). Catalysed by nucleoside-diphosphate kinase: ndk.

## Guanine ribonucleotide biosynthesis, IMP => GDP,GTP (module M00050, partly present)
Step 1: IMP => Xanthosine 5'-phosphate. Reaction R01130.
Step 2: Xanthosine 5'-phosphate => GMP. Reaction R01230 or R01231.
Step 3: GMP <=> GDP. ATP + GMP <=> ADP + GDP (R00332, EC 2.7.4.8). Catalysed by guanylate kinase: gmk (AB3K78_06255).
Step 4: GDP <=> GTP. ATP + GDP <=> ADP + GTP (R00330, EC 2.7.4.6). Catalysed by nucleoside-diphosphate kinase: ndk.

## Further reactions
- Hypoxanthine => IMP. IMP + Diphosphate <=> Hypoxanthine + 5-Phospho-alpha-D-ribose 1-diphosphate (R01132, EC 2.4.2.8). Catalysed by hypoxanthine phosphoribosyltransferase: hpt (AB3K78_11230).
- Inosine => Hypoxanthine. Inosine + H2O <=> Hypoxanthine + D-Ribose (R01770, EC 3.2.2.2). Catalysed by inosine/uridine nucleosidase: AB3K78_13655.
- Xanthine => Xanthosine 5'-phosphate. Xanthosine 5'-phosphate + Diphosphate <=> Xanthine + 5-Phospho-alpha-D-ribose 1-diphosphate (R02142, EC 2.4.2.8). Catalysed by hypoxanthine phosphoribosyltransferase: hpt.
- ATP => AMP. ATP + H2O <=> AMP + Diphosphate (R00087, EC 3.6.1.9). Catalysed by nucleoside triphosphate diphosphatase: AB3K78_08675.
- 3',5'-Cyclic AMP => AMP. 3',5'-Cyclic AMP + H2O <=> AMP (R00191, EC 3.1.4.53). Catalysed by 3',5'-cyclic-AMP phosphodiesterase: AB3K78_05550.
- Guanine => GMP. GMP + Diphosphate <=> Guanine + 5-Phospho-alpha-D-ribose 1-diphosphate (R01229, EC 2.4.2.8). Catalysed by hypoxanthine phosphoribosyltransferase: hpt.
- dGMP <=> dGDP. ATP + dGMP <=> ADP + dGDP (R02090, EC 2.7.4.8). Catalysed by guanylate kinase: gmk.
- N6-Succino-2-amino-2'-deoxyadenylate => dZMP. N6-Succino-2-amino-2'-deoxyadenylate <=> dZMP + Fumarate (R12851, EC 4.3.2.2). Catalysed by adenylosuccinate lyase: purB.
- dZMP => dZDP. dZMP + ATP <=> dZDP + ADP (R12852, EC 2.7.4.8). Catalysed by guanylate kinase: gmk.
- dZDP => dZTP. dZDP + ATP <=> dZTP + ADP (R12853, EC 2.7.4.6). Catalysed by nucleoside-diphosphate kinase: ndk.
- GTP => GMP. GTP + H2O <=> GMP + Diphosphate (R00426, EC 3.6.1.9). Catalysed by nucleoside triphosphate diphosphatase: AB3K78_08675.
- IDP <=> ITP. ATP + IDP <=> ADP + ITP (R00722, EC 2.7.4.6). Catalysed by nucleoside-diphosphate kinase: ndk.
- ITP => IMP. ITP + H2O <=> IMP + Diphosphate (R00720, EC 3.6.1.66, 3.6.1.8). Catalysed by nucleoside triphosphate diphosphatase: AB3K78_08675.
- dIDP <=> dITP. ATP + dIDP <=> ADP + dITP (R03530, EC 2.7.4.6). Catalysed by nucleoside-diphosphate kinase: ndk.

## Modules complete in this genome
- De novo purine biosynthesis, PRPP + glutamine => IMP (M00048)
- Deoxyribonucleotide biosynthesis, ADP/GDP/CDP/UDP => dATP/dGTP/dCTP/dUTP (M00053)
